Propanoate metabolism in Gordonia terrae NBRC 100016
Subsystem of AGORA2 Gordonia terrae NBRC 100016, a genome-scale metabolic model of Gordonia terrae NBRC 100016, version 2.01. It holds 14 reactions and 50 genes.
Reactions are grouped by the subsystem they have in other AGORA2 strains.

reaction | equation | compartment | EC | gene rule | PMID
2HBO: 2-Hydroxybutyrate:NAD+ Oxidoreductase | 2-Hydroxybutyrate + Nicotinamide adenine dinucleotide <-> 2-Oxobutanoate + proton + Nicotinamide adenine dinucleotide - reduced | cytoplasm | 1.1.1.27 | g.241256.CDS.2010 or g.241256.CDS.1930 or g.241256.CDS.4671 or g.241256.CDS.821 | -
AACOAT: Acetoacetyl Coenzyme A:Acetate Coa-Transferase | Acetoacetate + ATP + Coenzyme A -> Acetoacetyl-CoA + AMP + Diphosphate | cytoplasm | 6.2.1.16 | g.241256.CDS.5121 or g.241256.CDS.1939 or g.241256.CDS.1220 or g.241256.CDS.1123 or g.241256.CDS.3937 or g.241256.CDS.4465 or (g.241256.CDS.3886 and (g.241256.CDS.1373 or g.241256.CDS.2088 or g.241256.CDS.4418 or g.241256.CDS.1307 or g.241256.CDS.1721 or g.241256.CDS.3937 or g.241256.CDS.4125 or g.241256.CDS.2191 or g.241256.CDS.5121 or g.241256.CDS.371 or g.241256.CDS.208 or g.241256.CDS.694 or g.241256.CDS.1527 or g.241256.CDS.1220 or g.241256.CDS.2149 or g.241256.CDS.2561 or g.241256.CDS.3254 or g.241256.CDS.1795 or g.241256.CDS.4465 or g.241256.CDS.933 or g.241256.CDS.3155 or g.241256.CDS.2023 or g.241256.CDS.3610 or g.241256.CDS.1939 or g.241256.CDS.1942 or g.241256.CDS.1410 or g.241256.CDS.3283)) | -
MMM2r: Methylmalonyl-CoA mutase | Succinyl-CoA <-> (R)-methylmalonyl-CoA(5-) | cytoplasm | 5.4.99.2 | g.241256.CDS.397 or g.241256.CDS.267 | -
MME: methylmalonyl-CoA epimerase | (R)-methylmalonyl-CoA(5-) <-> (S)-methylmalonyl-CoA(5-) | cytoplasm | 5.1.99.1 | g.241256.CDS.600 or g.241256.CDS.3039 | -
PYRCT: S 2 Methyl 3 oxopropanoyl CoA pyruvate carboxyltransferase | (S)-methylmalonyl-CoA(5-) + Pyruvate <-> Oxaloacetate + Propanoyl-CoA | cytoplasm | - | g.241256.CDS.668 | -
MALCOAPYRCT: Malonyl CoA pyruvate carboxytransferase | Malonyl-CoA + Pyruvate <-> Acetyl-CoA + Oxaloacetate | cytoplasm | - | g.241256.CDS.668 | -
MCITS: 2-Methylcitrate Synthase | Water + Oxaloacetate + Propanoyl-CoA -> 2-methylcitrate(3-) + Coenzyme A + proton | cytoplasm | 2.3.3.5 | g.241256.CDS.3110 | -
MCITD: 2-methylcitrate dehydratase | 2-methylcitrate(3-) -> (Z)-but-2-ene-1,2,3-tricarboxylate + Water | cytoplasm | 4.2.1.79 | g.241256.CDS.3694 | -
MICITDr: 2-Methylisocitrate Dehydratase | (Z)-but-2-ene-1,2,3-tricarboxylate + Water <-> (2S,3R)-3-hydroxybutane-1,2,3-tricarboxylate | cytoplasm | 4.2.1.99 | g.241256.CDS.386 | -
MCITL2: methylisocitrate lyase | (2S,3R)-3-hydroxybutane-1,2,3-tricarboxylate <-> Pyruvate + Succinate | cytoplasm | 4.1.3.30 | g.241256.CDS.4478 or g.241256.CDS.2979 or g.241256.CDS.4057 | -
PTA2: Phosphate acetyltransferase | hydrogenphosphate + Propanoyl-CoA -> Coenzyme A + Propanoyl phosphate | cytoplasm | 2.3.1.8 | g.241256.CDS.3269 | -
PPAKr: Propionate kinase | ADP + Propanoyl phosphate <-> ATP + Propionate | cytoplasm | 2.7.2.1 | g.241256.CDS.3867 | -
ACCOAL: Acetate Coenzyme A Ligase (ADP-Forming) | ATP + Coenzyme A + Propionate -> ADP + hydrogenphosphate + Propanoyl-CoA | cytoplasm | 6.2.1.13 | (g.241256.CDS.4083 or g.241256.CDS.2562 or g.241256.CDS.1034) and unknown gene | -
MMSAD5: 3-Oxopropanoate:NADP+ oxidoreductase (decarboxylating, CoA-acetylating) | Coenzyme A + 3-oxopropanoate + Nicotinamide adenine dinucleotide phosphate <-> proton + Malonyl-CoA + Nicotinamide adenine dinucleotide phosphate - reduced | cytoplasm | - | g.241256.CDS.2893 | -

Genes: g.241256.CDS.2010, g.241256.CDS.1930, g.241256.CDS.4671, g.241256.CDS.821, g.241256.CDS.5121, g.241256.CDS.1939, g.241256.CDS.1220, g.241256.CDS.1123, g.241256.CDS.3937, g.241256.CDS.4465, g.241256.CDS.3886, g.241256.CDS.1373, g.241256.CDS.2088, g.241256.CDS.4418, g.241256.CDS.1307, g.241256.CDS.1721, g.241256.CDS.4125, g.241256.CDS.2191, g.241256.CDS.371, g.241256.CDS.208, g.241256.CDS.694, g.241256.CDS.1527, g.241256.CDS.2149, g.241256.CDS.2561, g.241256.CDS.3254, g.241256.CDS.1795, g.241256.CDS.933, g.241256.CDS.3155, g.241256.CDS.2023, g.241256.CDS.3610, g.241256.CDS.1942, g.241256.CDS.1410, g.241256.CDS.3283, g.241256.CDS.4083, g.241256.CDS.2562, g.241256.CDS.1034, g.241256.CDS.668, g.241256.CDS.3694, g.241256.CDS.4478, g.241256.CDS.2979, g.241256.CDS.4057, g.241256.CDS.3110, g.241256.CDS.386, g.241256.CDS.600, g.241256.CDS.3039, g.241256.CDS.397, g.241256.CDS.267, g.241256.CDS.2893, g.241256.CDS.3867, g.241256.CDS.3269